AGORA2 Mobiluncus curtisii subsp holmesii ATCC 35242: Peptide metabolism
Organism: Mobiluncus curtisii subsp holmesii ATCC 35242
19 reactions and 6 genes.
Reactions are grouped by the subsystem they have in other AGORA2 strains.

- alpha-Amino acid + Water + Nicotinamide adenine dinucleotide ⇌ 2-Oxocarboxylate + Nicotinamide adenine dinucleotide - reduced + Ammonium in the cytoplasm. alpha-amino acid:NAD+ oxidoreductase (deaminating), encoded by WP_004007776.1.
- L-alanyl-L-aspartate + Water ⇌ L-alanine + L-aspartate in the cytoplasm. Hydrolysis of L-alanyl-L-aspartate (EC 3.4.11.23), encoded by HMPREF0576_RS01995 or HMPREF0576_RS00800 or HMPREF0576_RS03640 or HMPREF0576_RS01460 or HMPREF0576_RS01410.
- L-alanyl-L-glutamine + Water ⇌ L-alanine + L-glutamine in the cytoplasm. Hydrolysis of L-alanyl-L-glutamine (EC 3.4.11.23), encoded by HMPREF0576_RS00800 or HMPREF0576_RS01995 or HMPREF0576_RS03640 or HMPREF0576_RS01460 or HMPREF0576_RS01410.
- L-alanyl-L-glutamate + Water ⇌ L-alanine + L-glutamate in the cytoplasm. Hydrolysis of L-alanyl-L-glutamate (EC 3.4.11.23), encoded by HMPREF0576_RS00800 or HMPREF0576_RS01995 or HMPREF0576_RS03640 or HMPREF0576_RS01460 or HMPREF0576_RS01410.
- L-alanylglycine + Water ⇌ L-alanine + Glycine in the cytoplasm. Hydrolysis of L-alanylglycine (EC 3.4.11.23), encoded by HMPREF0576_RS00800 or HMPREF0576_RS01995 or HMPREF0576_RS03640 or HMPREF0576_RS01460 or HMPREF0576_RS01410.
- L-alanyl-L-histidine + Water ⇌ L-alanine + L-histidine in the cytoplasm. Hydrolysis of L-alanyl-L-histidine (EC 3.4.11.23), encoded by HMPREF0576_RS01995 or HMPREF0576_RS00800 or HMPREF0576_RS03640 or HMPREF0576_RS01460 or HMPREF0576_RS01410.
- L-alanyl-L-leucine + Water ⇌ L-alanine + L-leucine in the cytoplasm. Hydrolysis of L-alanyl-L-leucine (EC 3.4.11.23), encoded by HMPREF0576_RS00800 or HMPREF0576_RS01995 or HMPREF0576_RS03640 or HMPREF0576_RS01460 or HMPREF0576_RS01410.
- L-alanyl-L-threonine + Water ⇌ L-alanine + L-threonine in the cytoplasm. Hydrolysis of L-alanyl-L-threonine (EC 3.4.11.23), encoded by HMPREF0576_RS00800 or HMPREF0576_RS01995 or HMPREF0576_RS03640 or HMPREF0576_RS01460 or HMPREF0576_RS01410.
- Water + L-methionyl-L-alanine ⇌ L-alanine + L-methionine in the cytoplasm. Hydrolysis of L-methionyl-L-alanine (EC 3.4.11.23), encoded by HMPREF0576_RS01995 or HMPREF0576_RS00800 or HMPREF0576_RS03640 or HMPREF0576_RS01460 or HMPREF0576_RS01410.
- Glycyl-L-methionine + Water ⇌ Glycine + L-methionine in the cytoplasm. Hydrolysis of Glycyl-L-methionine (EC 3.4.11.23), encoded by HMPREF0576_RS01995 or HMPREF0576_RS00800 or HMPREF0576_RS03640 or HMPREF0576_RS01460 or HMPREF0576_RS01410.
- Glycyl-L-asparagine + Water ⇌ L-asparagine + Glycine in the cytoplasm. Hydrolysis of Glycyl-L-asparagine (EC 3.4.11.23), encoded by HMPREF0576_RS01995 or HMPREF0576_RS00800 or HMPREF0576_RS03640 or HMPREF0576_RS01460 or HMPREF0576_RS01410.
- Glycyl-L-aspartate + Water ⇌ L-aspartate + Glycine in the cytoplasm. Hydrolysis of Glycyl-L-aspartate (EC 3.4.11.23), encoded by HMPREF0576_RS01995 or HMPREF0576_RS00800 or HMPREF0576_RS03640 or HMPREF0576_RS01460 or HMPREF0576_RS01410.
- Glycyl-L-glutamine + Water ⇌ L-glutamine + Glycine in the cytoplasm. Hydrolysis of Glycyl-L-glutamine (EC 3.4.11.23), encoded by HMPREF0576_RS01995 or HMPREF0576_RS00800 or HMPREF0576_RS03640 or HMPREF0576_RS01460 or HMPREF0576_RS01410.
- Glycyl-L-glutamate + Water ⇌ L-glutamate + Glycine in the cytoplasm. Hydrolysis of Glycyl-L-glutamate (EC 3.4.11.23), encoded by HMPREF0576_RS00800 or HMPREF0576_RS01995 or HMPREF0576_RS03640 or HMPREF0576_RS01460 or HMPREF0576_RS01410.
- Glycylleucine + Water ⇌ Glycine + L-leucine in the cytoplasm. Hydrolysis of Glycylleucine (EC 3.4.11.2), encoded by HMPREF0576_RS00800 or HMPREF0576_RS01995 or HMPREF0576_RS03640 or HMPREF0576_RS01460 or HMPREF0576_RS01410.
- Glycylphenylalanine + Water ⇌ Glycine + L-phenylalanine in the cytoplasm. Hydrolysis of Glycylphenylalanine (EC 3.4.11.2), encoded by HMPREF0576_RS01995 or HMPREF0576_RS00800 or HMPREF0576_RS03640 or HMPREF0576_RS01460 or HMPREF0576_RS01410.
- Glycylproline + Water ⇌ Glycine + L-proline in the cytoplasm. Hydrolysis of Prolylglycine (EC 3.4.13.18), encoded by HMPREF0576_RS00800 or HMPREF0576_RS01995 or HMPREF0576_RS03640 or HMPREF0576_RS01460 or HMPREF0576_RS01410.
- Glycyl-L-tyrosine + Water ⇌ Glycine + L-tyrosine in the cytoplasm. Hydrolysis of Glycyl-L-tyrosine (EC 3.4.11.23), encoded by HMPREF0576_RS01995 or HMPREF0576_RS00800 or HMPREF0576_RS03640 or HMPREF0576_RS01460 or HMPREF0576_RS01410.
- Gly-Cys + Water → L-cysteine + Glycine in the cytoplasm. Gly-Cys aminopeptidase, encoded by HMPREF0576_RS01995 or HMPREF0576_RS00800 or HMPREF0576_RS03640 or HMPREF0576_RS01460 or HMPREF0576_RS01410.

Genes: WP_004007776.1, HMPREF0576_RS01995, HMPREF0576_RS00800, HMPREF0576_RS03640, HMPREF0576_RS01460, HMPREF0576_RS01410